Pyridoxine 5'-phosphate biosynthesis in Helicobacter bilis ATCC 43879

Class: Cofactor biosynthesis. Proteins placed by automatic annotation (unreviewed entries).

Sub-pathway: pyridoxine 5'-phosphate from D-erythrose 4-phosphate
Step 5 of 5: pyridoxine 5'-phosphate synthase (EC 2.6.99.2). Genes: pdxJ (HRAG_00663, C3XF17)
  3-amino-2-oxopropyl phosphate + 1-deoxy-D-xylulose 5-phosphate = pyridoxine 5'-phosphate + phosphate + 2 H2O + H(+) [RHEA:15265]
